EMBL GEMs Psychromonas ossibalaenae ATCC BAA 1528 JAMM 0738: Reactions with no subsystem
Organism: Psychromonas ossibalaenae ATCC BAA 1528 JAMM 0738
19 reactions and 15 genes.

1. L-alanine dehydrogenase, EC 1.4.1.1
   H+ + NADH + Ammonium + Pyruvate => L-Alanine + H2O + NAD+  (cytosol)
   Genes: WP_019614435.1

2. Biomass reaction
   0.000215957 10-Formyltetrahydrofolate + 0.497466 L-Alanine + 0.000215957 S-Adenosyl-L-methionine + 0.286451 L-Arginine + 0.233442 L-Asparagine + 0.233442 L-Aspartate + 52.4155 ATP + 0.00504062 Calcium + 0.00504062 Chloride + 0.000557809 CoA + 9.68419e-05 Co2+ + 0.129292 CTP + 0.000686609 Cu2+ + 0.0886878 L-Cysteine + 0.0253397 DATP + 0.0261638 DCTP + 0.0261638 DGTP + 0.0253397 DTTP + 0.000215957 FAD + 0.00650293 Fe2+ + 0.00756142 Fe3+ + 0.254849 L-Glutamine + 0.254849 L-Glutamate + 0.59329 Glycine + 0.208303 GTP + 47.0666 H2O + 0.0917461 L-Histidine + 0.281354 L-Isoleucine + 0.189029 Potassium + 0.436303 L-Leucine + 0.332324 L-Lysine + 0.148832 L-Methionine + 0.00840103 Magnesium + 0.000215957 5,10-Methylenetetrahydrofolate + 0.000669178 Mn2+ + 9.68419e-05 Menaquinol 8 + 0.00177318 NAD+ + 0.000432883 NADP+ + 0.179414 L-Phenylalanine + 0.214074 L-Proline + 0.000215957 Pyridoxal 5'-phosphate + 0.000215957 Riboflavin + 0.208977 L-Serine + 0.004201 Sulfate + 0.000215957 5,6,7,8-Tetrahydrofolate + 0.000215957 Thiamine diphosphate + 0.245675 L-Threonine + 0.0550478 L-Tryptophan + 0.133541 L-Tyrosine + 0.0968419 Undecaprenyl-diphospho-N-acetylmuramoyl-(N-acetylglucosamine)-L-ala-D-glu-meso-2,6-diaminopimeloyl-D-ala-D-ala + 0.139553 UTP + 0.409798 L-Valine + 0.000330231 Zinc => 52.2462 ADP + 52.2462 H+ + 52.242 Phosphate + 0.749462 Diphosphate  (cytosol)

3. NAD(P)H-flavin oxidoreductase, EC 1.5.1.39
   Reduced FMN + NADP+ => FMN + H+ + NADPH  (cytosol)
   Genes: WP_019614610.1

4. Flavodoxin reductase (NADPH), EC 1.19.1.1, 1.19.1.
   H+ + NADPH + Flavodoxin (oxidized) - obsolete => NADP+ + Flavodoxin (reduced) - obsolete  (cytosol)
   Genes: (WP_019614672.1 and WP_019616499.1) or (WP_019615872.1 and WP_019616499.1)

5. Glutaredoxin reductase, EC 1.8.4.2
   Glutaredoxin (oxidized) + 2 Reduced glutathione => Glutaredoxin (reduced) + Oxidized glutathione  (cytosol)
   Genes: WP_019615227.1 or WP_019615460.1

6. SCYSSL
   2 Reduced glutathione + S-Sulfo-L-cysteine <=> L-Cysteine + Oxidized glutathione + H+ + Sulfite  (cytosol)

7. Cysteine lyase (nadph)
   L-Cysteine + H+ + NADPH => L-Alanine + Hydrogen sulfide + NADP+  (cytosol)
   Genes: WP_019616325.1

8. Acetohydroxy acid isomeroreductase, EC 1.1.1.86
   (S)-2-Acetolactate + H+ + NADPH => (R)-2,3-Dihydroxy-3-methylbutanoate + NADP+  (cytosol)
   Genes: WP_019616345.1

9. 3-ketoacyl-CoA thiolase, EC 2.3.1.9
   3-Oxohexanoyl-CoA + CoA => Acetyl-CoA + Butanoyl-CoA  (cytosol)
   Genes: WP_019613667.1

10. Pyruvate synthase
   CoA + Pyruvate + Ferredoxin (oxidized form 4:2) <=> Acetyl-CoA + CO2 + H+ + Ferredoxin (reduced form 4:2)  (cytosol)
   Genes: WP_019616120.1

11. Ferredoxin : nadp reductase
   H+ + NADH + 2 NADP+ + Ferredoxin (reduced form 4:2) => NAD+ + 2 NADPH + Ferredoxin (oxidized form 4:2)  (cytosol)
   Genes: WP_019616119.1

12. Oxygen Independent coproporphyrinogen-III oxidase
   2 S-Adenosyl-L-methionine + Coproporphyrinogen III + 2 NADPH + 2 Ferredoxin (oxidized form 4:2) => 2 CO2 + 2 5'-Deoxyadenosine + 2 H+ + 2 L-Methionine + 2 NADP+ + Protoporphyrinogen IX + 2 Ferredoxin (reduced form 4:2)  (cytosol)
   Genes: WP_019616087.1

13. 3-ketoacyl-CoA thiolase, EC 2.3.1.9
   3-Oxooctanoyl-CoA + CoA => Acetyl-CoA + Hexanoyl-CoA (n-C6:0CoA)  (cytosol)
   Genes: WP_019613667.1

14. 3-ketoacyl-CoA thiolase, EC 2.3.1.9
   3-Oxodecanoyl-CoA + CoA => Acetyl-CoA + Octanoyl-CoA (n-C8:0CoA)  (cytosol)
   Genes: WP_019613667.1

15. 3-ketoacyl-CoA thiolase, EC 2.3.1.9
   3-Oxododecanoyl-CoA + CoA => Acetyl-CoA + Decanoyl-CoA (n-C10:0CoA)  (cytosol)
   Genes: WP_019613667.1

16. 3-ketoacyl-CoA thiolase, EC 2.3.1.9
   3-Oxotetradecanoyl-CoA + CoA => Acetyl-CoA + Dodecanoyl-CoA (n-C12:0CoA)  (cytosol)
   Genes: WP_019613667.1

17. 3-ketoacyl-CoA thiolase, EC 2.3.1.9
   3-Oxohexadecanoyl-CoA + CoA => Acetyl-CoA + Tetradecanoyl-CoA (n-C14:0CoA)  (cytosol)
   Genes: WP_019613667.1

18. Succinyldiaminopimelate transaminase, EC 2.6.1.17
   L-Glutamate + N-Succinyl-2-L-amino-6-oxoheptanedioate => 2-Oxoglutarate + N-Succinyl-LL-2,6-diaminoheptanedioate  (cytosol)
   Genes: WP_019615288.1

19. Xylose isomerase, EC 5.3.1.5
   D-Fructose => D-Glucose  (cytosol)
   Genes: WP_019616016.1

Genes: WP_019614435.1, WP_019616087.1, WP_019616325.1, WP_019614610.1, WP_019614672.1, WP_019616499.1, WP_019615872.1, WP_019616119.1, WP_019615227.1, WP_019615460.1, WP_019616345.1, WP_019613667.1, WP_019616120.1, WP_019615288.1, WP_019616016.1